Gluconeogenesis in Peribacillus simplex

Class: Carbohydrate biosynthesis. Proteins placed by automatic annotation (unreviewed entries).

Member: glucose-6-phosphate isomerase (EC 5.3.1.9). Genes: pgi (AS888_09425, A0A125QR63)
  alpha-D-glucose 6-phosphate = beta-D-fructose 6-phosphate [RHEA:11816]
Member: triose-phosphate isomerase (EC 5.3.1.1). Genes: tpiA (AS888_14210, A0A109MZN1)
  D-glyceraldehyde 3-phosphate = dihydroxyacetone phosphate [RHEA:18585]
Member: phosphoenolpyruvate carboxykinase (ATP) (EC 4.1.1.49). Genes: pckA (AS888_18935, A0A109MZ05)
  oxaloacetate + ATP = phosphoenolpyruvate + ADP + CO2 [RHEA:18617]
Member: L-serine ammonia-lyase (EC 4.3.1.17). Genes: AS888_21490 (A0A109MXA0), AS888_10710 (A0A120GMG8)
  L-serine = pyruvate + NH4(+) [RHEA:19169]
